Virion - Herpesvirus - Aphelocoma coerulescens (scrub jay)
KEGG pathway acoe03266
Organism: Aphelocoma coerulescens (scrub jay) (Eukaryotes > Animals > Birds > Passeriformes)
The steps and any description are KEGG's general ones. This genome's genes are matched to them by orthology.
Only part of this genome's gene assignments is listed here.
Class: Genetic Information Processing > Information processing in viruses

## Genes
  IDE (138112499): insulysin [K01408; EC 3.4.24.56]
  138098193: poliovirus receptor-related protein 1 [K06081]
  ITGA5 (138099909): integrin alpha 5 [K06484]
  ITGB3 (138099354): integrin beta 3 [K06493]
  IGF2R (138108282): insulin-like growth factor 2 receptor [K06564]
